Organism: Gloeobacter kilaueensis JS1. Proteins placed by automatic annotation (unreviewed entries).

Member: ferredoxin:protochlorophyllide reductase (ATP-dependent) (EC 1.3.7.7). Genes: chlB (GKIL_1146, U5QEL7), chlL (GKIL_3934, U5QR31), chlN (GKIL_3933, U5QR97)
  chlorophyllide a + oxidized 2[4Fe-4S]-[ferredoxin] + 2 ADP + 2 phosphate = protochlorophyllide a + reduced 2[4Fe-4S]-[ferredoxin] + 2 ATP + 2 H2O [RHEA:28202]
Member: magnesium-protoporphyrin IX monomethyl ester (oxidative) cyclase (EC 1.14.13.81). Genes: acsF (GKIL_2292, U5QI33)
  Mg-protoporphyrin IX 13-monomethyl ester + 3 NADPH + 3 O2 + 2 H(+) = 3,8-divinyl protochlorophyllide a + 3 NADP(+) + 5 H2O [RHEA:33235]

Pathway: chlorophyll biosynthesis (light-independent) (porphyrin-containing compound metabolism) in Gloeobacter kilaueensis JS1.
